Organism: Leptolyngbya boryana IAM M-101, genome GCF_002142475.1 (Cyanobacteriota); 1 of 7 orthologous groups of one pathway present.

- DotG, Type IVB secretion/DNA transfer system protein DotG/IcmE, contains pentapeptide repeats (COG1357): LBWT_RS00190 (WP_017291365.1, 120 aa), LBWT_RS00790 (WP_017291238.1, 253 aa), LBWT_RS01990 (WP_017290998.1, 1004 aa), LBWT_RS02240 (WP_081614774.1, 301 aa), LBWT_RS02735 (WP_017290842.1, 440 aa), LBWT_RS03390 (WP_017290704.1, 494 aa), LBWT_RS03570 (WP_017290668.1, 305 aa), LBWT_RS03640 (WP_017290653.1, 202 aa), LBWT_RS04760 (WP_017290429.1, 676 aa), LBWT_RS05240 (WP_017290332.1, 185 aa), LBWT_RS05255 (WP_017290328.1, 237 aa), LBWT_RS05380 (WP_017290303.1, 664 aa), LBWT_RS07395 (WP_225885682.1, 182 aa), LBWT_RS08185 (WP_017289727.1, 172 aa), LBWT_RS08525 (WP_017289653.1, 530 aa), LBWT_RS09485 (WP_036046300.1, 419 aa), LBWT_RS10380 (WP_017289262.1, 249 aa), LBWT_RS11390 (WP_017289063.1, 95 aa), LBWT_RS11395 (WP_017289061.1, 184 aa), LBWT_RS11425 (WP_225885735.1, 101 aa), LBWT_RS13650 (WP_017288599.1, 304 aa), LBWT_RS13670 (WP_017288596.1, 454 aa), LBWT_RS13795 (WP_086371015.1, 635 aa), LBWT_RS13930 (WP_017288546.1, 162 aa), LBWT_RS14640 (WP_202806921.1, 183 aa), LBWT_RS16235 (WP_017288088.1, 339 aa), LBWT_RS16325 (WP_026148620.1, 197 aa), LBWT_RS19120 (WP_017287509.1, 173 aa), LBWT_RS20540 (WP_017287207.1, 229 aa), LBWT_RS20765 (WP_017287158.1, 255 aa), LBWT_RS21185 (WP_017287071.1, 144 aa), LBWT_RS21820 (WP_017286934.1, 290 aa), LBWT_RS22375 (WP_017286707.1, 219 aa), LBWT_RS22595 (WP_026148450.1, 331 aa), LBWT_RS23415 (WP_017286492.1, 409 aa), LBWT_RS25080 (WP_017286152.1, 423 aa), LBWT_RS27480 (WP_017285661.1, 179 aa), LBWT_RS30800 (WP_172412518.1, 338 aa), LBWT_RS32265 (WP_017291507.1, 673 aa), LBWT_RS32585 (WP_017290430.1, 312 aa)
Not found in this genome: DotC (COG6034), DotD (COG6035), DotE (COG6036), DotF (COG6037), DotH (COG6038), DotN (COG6039)

Pathway or system: Type IVB secretion/DNA transfer system.
